Organism: Algoriphagus boritolerans DSM 17298 = JCM 18970. Proteins placed by automatic annotation (unreviewed entries).

Sub-pathway: 3-deoxy-D-manno-octulosonate from D-ribulose 5-phosphate
Step 2 of 3: 3-deoxy-8-phosphooctulonate synthase (EC 2.5.1.55). Genes: kdsA (SAMN03080598_02155, A0A1H5WMH7)
  D-arabinose 5-phosphate + phosphoenolpyruvate + H2O = 3-deoxy-alpha-D-manno-2-octulosonate-8-phosphate + phosphate [RHEA:14053]

Pathway: 3-deoxy-D-manno-octulosonate biosynthesis (carbohydrate biosynthesis) in Algoriphagus boritolerans DSM 17298 = JCM 18970.
